MapMan bin: Chromatin organisation > organelle machinery > plastid nucleoid-associated activities
Species: Tarenaya hassleriana
Database: MapMan bin assignment (PLAZA 5.0)
Identifier: 12.6.2
Parent bin: Chromatin organisation > organelle machinery
Child terms with annotated genes: Chromatin organisation > organelle machinery > plastid nucleoid-associated activities > DNA-binding factor (PEND) (1); Chromatin organisation > organelle machinery > plastid nucleoid-associated activities > regulatory protein (TCP34) (1)

Chromatin organisation > organelle machinery > plastid nucleoid-associated activities > DNA-binding factor (PEND) (1):
THA.LOC104824314

Chromatin organisation > organelle machinery > plastid nucleoid-associated activities > regulatory protein (TCP34) (1):
- THA.LOC104825662
